# Protein homeostasis > ubiquitin-proteasome system > N-degron pathways > Ac/N-degron pathway > Doa10 E3 ubiquitin ligase complex > E2 ubiquitin-conjugating component Ubc32

Organism: Oropetium thomaeum
Source: MapMan bin assignment (PLAZA 5.0)

Genes assigned to this bin (1):
- Ot_Chr4_g01111

Identifier: 19.2.1.1.1.2
Parent bin: Protein homeostasis > ubiquitin-proteasome system > N-degron pathways > Ac/N-degron pathway > Doa10 E3 ubiquitin ligase complex
